Glycine cleavage in Woeseia oceani XK5

Genome GCF_001677435.1 (Gammaproteobacteria); 5 of 5 orthologous groups present.

- GcvP1, Glycine cleavage system protein P (pyridoxal-binding), N-terminal domain (COG0403; EC 1.4.4.2): BA177_RS12770 (WP_068616795.1, 453 aa)
- GcvP2, Glycine cleavage system protein P (pyridoxal-binding), C-terminal domain (COG1003; EC 1.4.4.2): BA177_RS12760 (WP_068616792.1, 484 aa)
- GcvT, Glycine cleavage system protein T (aminomethyltransferase) (COG0404; EC 2.1.2.10): BA177_RS02055 (WP_068612299.1, 401 aa), BA177_RS12780 (WP_068619327.1, 363 aa)
- GcvH, Glycine cleavage system protein H (lipoate-binding) (COG0509): BA177_RS12775 (WP_068616797.1, 129 aa)
- Lpd, Dihydrolipoyl dehydrogenase (COG1249; EC 1.8.1.4): BA177_RS00405 (WP_068611723.1, 448 aa), BA177_RS08765 (WP_068615481.1, 475 aa), BA177_RS11205 (WP_068619248.1, 585 aa), BA177_RS17365 (WP_068618327.1, 724 aa)
